AGORA2 Brachyspira pilosicoli WesB: Transport, periplasmatic (part 4 of 4)
Organism: Brachyspira pilosicoli WesB
917 reactions.

690. Glucuronate transport in via proton symport Paroxetine Mi Glucuronide, periplasmatic
   H+ [periplasm] + Paroxetine Mi Glucuronide [periplasm] → H+ [cytosol] + Paroxetine Mi Glucuronide [cytosol]

691. beta-glucuronidase reaction product export Paroxetine Mi, periplasmatic
   Paroxetine Mi [cytosol] → Paroxetine Mi [periplasm]

692. Paroxetine Mi diffusion extracellular to periplasm
   Paroxetine Mi [extracellular space] ⇌ Paroxetine Mi [periplasm]

693. Putrescine diffusion extracellular to periplasm
   Putrescine [extracellular space] ⇌ Putrescine [periplasm]

694. Putrescine-ABC transport, periplasmatic, EC 3.6.3.31
   ATP [cytosol] + H2O [cytosol] + Putrescine [periplasm] → ADP [cytosol] + H+ [cytosol] + phosphate [cytosol] + Putrescine [cytosol]

695. pitavastatin-glucuronide diffusion extracellular to periplasm
   pitavastatin-glucuronide [extracellular space] ⇌ pitavastatin-glucuronide [periplasm]

696. Glucuronate transport in via proton symport pitavastatin-glucuronide, periplasmatic
   H+ [periplasm] + pitavastatin-glucuronide [periplasm] → H+ [cytosol] + pitavastatin-glucuronide [cytosol]

697. beta-glucuronidase reaction product export pitavastatin, periplasmatic
   pitavastatin [cytosol] → pitavastatin [periplasm]

698. pitavastatin diffusion extracellular to periplasm
   pitavastatin [extracellular space] ⇌ pitavastatin [periplasm]

699. pravastatin glucuronide diffusion extracellular to periplasm
   pravastatin glucuronide [extracellular space] ⇌ pravastatin glucuronide [periplasm]

700. Glucuronate transport in via proton symport pravastatin glucuronide, periplasmatic
   H+ [periplasm] + pravastatin glucuronide [periplasm] → H+ [cytosol] + pravastatin glucuronide [cytosol]

701. beta-glucuronidase reaction product export pravastatin, periplasmatic
   pravastatin [cytosol] → pravastatin [periplasm]

702. pravastatin diffusion extracellular to periplasm
   pravastatin [extracellular space] ⇌ pravastatin [periplasm]

703. pyruvate diffusion extracellular to periplasm
   Pyruvate [extracellular space] ⇌ Pyruvate [periplasm]

704. Lactam N-Glucuronide Of R406 diffusion extracellular to periplasm
   Lactam N-Glucuronide Of R406 [extracellular space] ⇌ Lactam N-Glucuronide Of R406 [periplasm]

705. Glucuronate transport in via proton symport Lactam N-Glucuronide Of R406, periplasmatic
   H+ [periplasm] + Lactam N-Glucuronide Of R406 [periplasm] → H+ [cytosol] + Lactam N-Glucuronide Of R406 [cytosol]

706. beta-glucuronidase reaction product export R406, periplasmatic
   R406 [cytosol] → R406 [periplasm]

707. R406 diffusion extracellular to periplasm
   R406 [extracellular space] ⇌ R406 [periplasm]

708. Glucuronide R529 diffusion extracellular to periplasm
   Glucuronide R529 [extracellular space] ⇌ Glucuronide R529 [periplasm]

709. Glucuronate transport in via proton symport Glucuronide R529, periplasmatic
   H+ [periplasm] + Glucuronide R529 [periplasm] → H+ [cytosol] + Glucuronide R529 [cytosol]

710. beta-glucuronidase reaction product export R529, periplasmatic
   R529 [cytosol] → R529 [periplasm]

711. R529 diffusion extracellular to periplasm
   R529 [extracellular space] ⇌ R529 [periplasm]

712. R788 (Fostamatinib) diffusion extracellular to periplasm
   R788 (Fostamatinib) [extracellular space] ⇌ R788 (Fostamatinib) [periplasm]

713. R788 (Fostamatinib) transport in via proton symport, periplasmatic
   H+ [periplasm] + R788 (Fostamatinib) [periplasm] → H+ [cytosol] + R788 (Fostamatinib) [cytosol]

714. beta-glucuronidase reaction product export regorafenib, periplasmatic
   Regorafenib [cytosol] → Regorafenib [periplasm]

715. Regorafenib diffusion extracellular to periplasm
   Regorafenib [extracellular space] ⇌ Regorafenib [periplasm]

716. Repaglinide Acyl-Beta-D-Glucuronide diffusion extracellular to periplasm
   Repaglinide Acyl-Beta-D-Glucuronide [extracellular space] ⇌ Repaglinide Acyl-Beta-D-Glucuronide [periplasm]

717. Glucuronate transport in via proton symport Repaglinide Acyl-Beta-D-Glucuronide, periplasmatic
   H+ [periplasm] + Repaglinide Acyl-Beta-D-Glucuronide [periplasm] → H+ [cytosol] + Repaglinide Acyl-Beta-D-Glucuronide [cytosol]

718. beta-glucuronidase reaction product export Repaglinide, periplasmatic
   Repaglinide [cytosol] → Repaglinide [periplasm]

719. Repaglinide diffusion extracellular to periplasm
   Repaglinide [extracellular space] ⇌ Repaglinide [periplasm]

720. D-ribose diffusion extracellular to periplasm
   D-ribose [extracellular space] ⇌ D-ribose [periplasm]

721. D-ribose transport via ABC system, periplasmatic, EC 3.6.3.17
   ATP [cytosol] + H2O [cytosol] + D-ribose [periplasm] → ADP [cytosol] + H+ [cytosol] + phosphate [cytosol] + D-ribose [cytosol]

722. D-ribose transport out via ABC system, periplasmatic
   ATP [cytosol] + H2O [cytosol] + D-ribose [cytosol] → ADP [cytosol] + H+ [cytosol] + phosphate [cytosol] + D-ribose [periplasm]

723. SKF 104557 Carbamyl Glucuronide diffusion extracellular to periplasm
   SKF 104557 Carbamyl Glucuronide [extracellular space] ⇌ SKF 104557 Carbamyl Glucuronide [periplasm]

724. Glucuronate transport in via proton symport SKF 104557 Carbamyl Glucuronide, periplasmatic
   H+ [periplasm] + SKF 104557 Carbamyl Glucuronide [periplasm] → H+ [cytosol] + SKF 104557 Carbamyl Glucuronide [cytosol]

725. beta-glucuronidase reaction product export SKF 104557  (N-Despropyl Ropinirole), periplasmatic
   SKF 104557 (N-Despropyl Ropinirole) [cytosol] → SKF 104557 (N-Despropyl Ropinirole) [periplasm]

726. SKF 104557  (N-Despropyl Ropinirole) diffusion extracellular to periplasm
   SKF 104557 (N-Despropyl Ropinirole) [extracellular space] ⇌ SKF 104557 (N-Despropyl Ropinirole) [periplasm]

727. SKF 96990 Glucuronide diffusion extracellular to periplasm
   SKF 96990 Glucuronide [extracellular space] ⇌ SKF 96990 Glucuronide [periplasm]

728. Glucuronate transport in via proton symport SKF 96990 Glucuronide, periplasmatic
   H+ [periplasm] + SKF 96990 Glucuronide [periplasm] → H+ [cytosol] + SKF 96990 Glucuronide [cytosol]

729. beta-glucuronidase reaction product export SKF 96990, periplasmatic
   SKF 96990 [cytosol] → SKF 96990 [periplasm]

730. SKF 96990 diffusion extracellular to periplasm
   SKF 96990 [extracellular space] ⇌ SKF 96990 [periplasm]

731. SKF 89124 Glucuronide diffusion extracellular to periplasm
   SKF 89124 Glucuronide [extracellular space] ⇌ SKF 89124 Glucuronide [periplasm]

732. Glucuronate transport in via proton symport SKF 89124 Glucuronide, periplasmatic
   H+ [periplasm] + SKF 89124 Glucuronide [periplasm] → H+ [cytosol] + SKF 89124 Glucuronide [cytosol]

733. beta-glucuronidase reaction product export Hydroxy Ropinirole, periplasmatic
   Hydroxy Ropinirole [cytosol] → Hydroxy Ropinirole [periplasm]

734. Hydroxy Ropinirole diffusion extracellular to periplasm
   Hydroxy Ropinirole [extracellular space] ⇌ Hydroxy Ropinirole [periplasm]

735. rosuvastatin-glucuronide diffusion extracellular to periplasm
   rosuvastatin-glucuronide [extracellular space] ⇌ rosuvastatin-glucuronide [periplasm]

736. Glucuronate transport in via proton symport rosuvastatin-glucuronide, periplasmatic
   H+ [periplasm] + rosuvastatin-glucuronide [periplasm] → H+ [cytosol] + rosuvastatin-glucuronide [cytosol]

737. beta-glucuronidase reaction product export rosuvastatin, periplasmatic
   rosuvastatin [cytosol] → rosuvastatin [periplasm]

738. rosuvastatin diffusion extracellular to periplasm
   rosuvastatin [extracellular space] ⇌ rosuvastatin [periplasm]

739. R-6-Hydroxywarfarin Glucuronate diffusion extracellular to periplasm
   R-6-Hydroxywarfarin Glucuronate [extracellular space] ⇌ R-6-Hydroxywarfarin Glucuronate [periplasm]

740. Glucuronate transport in via proton symport R-6-Hydroxywarfarin Glucuronate, periplasmatic
   R-6-Hydroxywarfarin Glucuronate [periplasm] + H+ [periplasm] → R-6-Hydroxywarfarin Glucuronate [cytosol] + H+ [cytosol]

741. beta-glucuronidase reaction product export R-6-Hydroxywarfarin, periplasmatic
   R-6-Hydroxywarfarin [cytosol] → R-6-Hydroxywarfarin [periplasm]

742. R-6-Hydroxywarfarin diffusion extracellular to periplasm
   R-6-Hydroxywarfarin [extracellular space] ⇌ R-6-Hydroxywarfarin [periplasm]

743. R-7-Hydroxy Warfarin Glucuronate diffusion extracellular to periplasm
   R-7-Hydroxy Warfarin Glucuronate [extracellular space] ⇌ R-7-Hydroxy Warfarin Glucuronate [periplasm]

744. Glucuronate transport in via proton symport R-7-Hydroxy Warfarin Glucuronate, periplasmatic
   R-7-Hydroxy Warfarin Glucuronate [periplasm] + H+ [periplasm] → R-7-Hydroxy Warfarin Glucuronate [cytosol] + H+ [cytosol]

745. beta-glucuronidase reaction product export R-7-Hydroxywarfarin, periplasmatic
   R-7-Hydroxywarfarin [cytosol] → R-7-Hydroxywarfarin [periplasm]

746. R-7-Hydroxywarfarin diffusion extracellular to periplasm
   R-7-Hydroxywarfarin [extracellular space] ⇌ R-7-Hydroxywarfarin [periplasm]

747. R-8-Hydroxywarfarin Glucuronate diffusion extracellular to periplasm
   R-8-Hydroxywarfarin Glucuronate [extracellular space] ⇌ R-8-Hydroxywarfarin Glucuronate [periplasm]

748. Glucuronate transport in via proton symport R-8-Hydroxywarfarin Glucuronate, periplasmatic
   R-8-Hydroxywarfarin Glucuronate [periplasm] + H+ [periplasm] → R-8-Hydroxywarfarin Glucuronate [cytosol] + H+ [cytosol]

749. beta-glucuronidase reaction product export R-8-Hydroxywarfarin, periplasmatic
   R-8-Hydroxywarfarin [cytosol] → R-8-Hydroxywarfarin [periplasm]

750. R-8-Hydroxywarfarin diffusion extracellular to periplasm
   R-8-Hydroxywarfarin [extracellular space] ⇌ R-8-Hydroxywarfarin [periplasm]

751. Salicin diffusion extracellular to periplasm
   Salicin [extracellular space] ⇌ Salicin [periplasm]

752. salicin transport via PEP:Pyr PTS, periplasmatic
   Phosphoenolpyruvate [cytosol] + Salicin [periplasm] → Pyruvate [cytosol] + Salicin 6-phosphate [cytosol]

753. D-glucitol diffusion extracellular to periplasm
   D-glucitol [extracellular space] ⇌ D-glucitol [periplasm]

754. D sorbitol transport via PEPPyr PTS, periplasmatic
   Phosphoenolpyruvate [cytosol] + D-glucitol [periplasm] → Pyruvate [cytosol] + D-Sorbitol 6-phosphate [cytosol]

755. beta-glucuronidase reaction product export Sb-611855 (Intermediate Of M3), periplasmatic
   Sb-611855 (Intermediate Of M3) [cytosol] → Sb-611855 (Intermediate Of M3) [periplasm]

756. Sb-611855 (Intermediate Of M3) diffusion extracellular to periplasm
   Sb-611855 (Intermediate Of M3) [extracellular space] ⇌ Sb-611855 (Intermediate Of M3) [periplasm]

757. beta-glucuronidase reaction product export Sb_Y (Intermediate Of M4), periplasmatic
   Sb_Y (Intermediate Of M4) [cytosol] → Sb_Y (Intermediate Of M4) [periplasm]

758. Sb_Y (Intermediate Of M4) diffusion extracellular to periplasm
   Sb_Y (Intermediate Of M4) [extracellular space] ⇌ Sb_Y (Intermediate Of M4) [periplasm]

759. SCH 488128 diffusion extracellular to periplasm
   SCH 488128 [extracellular space] ⇌ SCH 488128 [periplasm]

760. Glucuronate transport in via proton symport SCH 488128, periplasmatic
   H+ [periplasm] + SCH 488128 [periplasm] → H+ [cytosol] + SCH 488128 [cytosol]

761. SCH 57871 Glucuronide diffusion extracellular to periplasm
   SCH 57871 Glucuronide [extracellular space] ⇌ SCH 57871 Glucuronide [periplasm]

762. Glucuronate transport in via proton symport SCH 57871 Glucuronide, periplasmatic
   H+ [periplasm] + SCH 57871 Glucuronide [periplasm] → H+ [cytosol] + SCH 57871 Glucuronide [cytosol]

763. beta-glucuronidase reaction product export SCH 57871, periplasmatic
   SCH 57871 [cytosol] → SCH 57871 [periplasm]

764. SCH 57871 diffusion extracellular to periplasm
   SCH 57871 [extracellular space] ⇌ SCH 57871 [periplasm]

765. L-serine diffusion extracellular to periplasm
   L-serine [extracellular space] ⇌ L-serine [periplasm]

766. L-serine reversible transport via proton symport, periplasmatic
   H+ [periplasm] + L-serine [periplasm] ⇌ H+ [cytosol] + L-serine [cytosol]

767. Nw 1689 Acyl Glucuronide diffusion extracellular to periplasm
   Nw 1689 Acyl Glucuronide [extracellular space] ⇌ Nw 1689 Acyl Glucuronide [periplasm]

768. Glucuronate transport in via proton symport Nw 1689 Acyl Glucuronide, periplasmatic
   H+ [periplasm] + Nw 1689 Acyl Glucuronide [periplasm] → H+ [cytosol] + Nw 1689 Acyl Glucuronide [cytosol]

769. beta-glucuronidase reaction product export Nw 1689 (N-Dealkylated Safinamide), periplasmatic
   Nw 1689 (N-Dealkylated Safinamide) [cytosol] → Nw 1689 (N-Dealkylated Safinamide) [periplasm]

770. Nw 1689 (N-Dealkylated Safinamide) diffusion extracellular to periplasm
   Nw 1689 (N-Dealkylated Safinamide) [extracellular space] ⇌ Nw 1689 (N-Dealkylated Safinamide) [periplasm]

771. Sulfathiazole Glucuronide diffusion extracellular to periplasm
   Sulfathiazole Glucuronide [extracellular space] ⇌ Sulfathiazole Glucuronide [periplasm]

772. Glucuronate transport in via proton symport Sulfathiazole Glucuronide, periplasmatic
   H+ [periplasm] + Sulfathiazole Glucuronide [periplasm] → H+ [cytosol] + Sulfathiazole Glucuronide [cytosol]

773. beta-glucuronidase reaction product export Sulfathiazole, periplasmatic
   Sulfathiazole [cytosol] → Sulfathiazole [periplasm]

774. Sulfathiazole diffusion extracellular to periplasm
   Sulfathiazole [extracellular space] ⇌ Sulfathiazole [periplasm]

775. Siroheme diffusion extracellular to periplasm
   Siroheme [extracellular space] ⇌ Siroheme [periplasm]

776. Siroheme transport via ABC system, periplasmatic
   ATP [cytosol] + H2O [cytosol] + Siroheme [periplasm] → ADP [cytosol] + H+ [cytosol] + phosphate [cytosol] + Siroheme [cytosol]

777. simvastatin-acyl-glucuronide diffusion extracellular to periplasm
   simvastatin-acyl-glucuronide [extracellular space] ⇌ simvastatin-acyl-glucuronide [periplasm]

778. Glucuronate transport in via proton symport simvastatin-acyl-glucuronide, periplasmatic
   H+ [periplasm] + simvastatin-acyl-glucuronide [periplasm] → H+ [cytosol] + simvastatin-acyl-glucuronide [cytosol]

779. 2-Sulfamoylacetylphenol Glucuronide diffusion extracellular to periplasm
   2-Sulfamoylacetylphenol Glucuronide [extracellular space] ⇌ 2-Sulfamoylacetylphenol Glucuronide [periplasm]

780. Glucuronate transport in via proton symport 2-Sulfamoylacetylphenol Glucuronide, periplasmatic
   H+ [periplasm] + 2-Sulfamoylacetylphenol Glucuronide [periplasm] → H+ [cytosol] + 2-Sulfamoylacetylphenol Glucuronide [cytosol]

781. beta-glucuronidase reaction product export 2-Sulfamoylacetylphenol, periplasmatic
   2-Sulfamoylacetylphenol [cytosol] → 2-Sulfamoylacetylphenol [periplasm]

782. 2-Sulfamoylacetylphenol diffusion extracellular to periplasm
   2-Sulfamoylacetylphenol [extracellular space] ⇌ 2-Sulfamoylacetylphenol [periplasm]

783. beta-glucuronidase reaction product export simvastatin dihydroxy acid form, periplasmatic
   simvastatin dihydroxy acid form [cytosol] → simvastatin dihydroxy acid form [periplasm]

784. simvastatin dihydroxy acid form diffusion extracellular to periplasm
   simvastatin dihydroxy acid form [extracellular space] ⇌ simvastatin dihydroxy acid form [periplasm]

785. SN38 glucuronide diffusion extracellular to periplasm
   SN38 glucuronide [extracellular space] ⇌ SN38 glucuronide [periplasm]

786. Glucuronate transport in via proton symport SN38 glucuronide, periplasmatic
   H+ [periplasm] + SN38 glucuronide [periplasm] → H+ [cytosol] + SN38 glucuronide [cytosol]

787. beta-glucuronidase reaction product export SN-38 (active metabolite of irinotecan), periplasmatic
   SN-38 [cytosol] → SN-38 [periplasm]

788. SN-38 diffusion extracellular to periplasm
   SN-38 [extracellular space] ⇌ SN-38 [periplasm]

789. sulfate diffusion extracellular to periplasm
   sulfate [extracellular space] ⇌ sulfate [periplasm]

790. sulfate transport in via proton symport, periplasmatic
   H+ [periplasm] + sulfate [periplasm] ⇌ H+ [cytosol] + sulfate [cytosol]

791. Spermidine diffusion extracellular to periplasm
   Spermidine [extracellular space] ⇌ Spermidine [periplasm]

792. spermidine transport via ABC system, periplasmatic, EC 3.6.3.31
   ATP [cytosol] + H2O [cytosol] + Spermidine [periplasm] → ADP [cytosol] + H+ [cytosol] + phosphate [cytosol] + Spermidine [cytosol]

793. Sulfinpyrazone Glucuronide diffusion extracellular to periplasm
   Sulfinpyrazone Glucuronide [extracellular space] ⇌ Sulfinpyrazone Glucuronide [periplasm]

794. Glucuronate transport in via proton symport Sulfinpyrazone Glucuronide, periplasmatic
   H+ [periplasm] + Sulfinpyrazone Glucuronide [periplasm] → H+ [cytosol] + Sulfinpyrazone Glucuronide [cytosol]

795. Sulfinpyrazone Sulfone Glucuronide diffusion extracellular to periplasm
   Sulfinpyrazone Sulfone Glucuronide [extracellular space] ⇌ Sulfinpyrazone Sulfone Glucuronide [periplasm]

796. Glucuronate transport in via proton symport Sulfinpyrazone Sulfone Glucuronide, periplasmatic
   H+ [periplasm] + Sulfinpyrazone Sulfone Glucuronide [periplasm] → H+ [cytosol] + Sulfinpyrazone Sulfone Glucuronide [cytosol]

797. beta-glucuronidase reaction product export Sulfinpyrazone Sulfone, periplasmatic
   Sulfinpyrazone Sulfone [cytosol] → Sulfinpyrazone Sulfone [periplasm]

798. Sulfinpyrazone Sulfone diffusion extracellular to periplasm
   Sulfinpyrazone Sulfone [extracellular space] ⇌ Sulfinpyrazone Sulfone [periplasm]

799. beta-glucuronidase reaction product export Sulfinpyrazone, periplasmatic
   Sulfinpyrazone [cytosol] → Sulfinpyrazone [periplasm]

800. Sulfinpyrazone diffusion extracellular to periplasm
   Sulfinpyrazone [extracellular space] ⇌ Sulfinpyrazone [periplasm]

801. Sitagliptin M3 (Ether Glucuronide Conjugate Of A Hydroxylated Derivative) diffusion extracellular to periplasm
   Sitagliptin M3 (Ether Glucuronide Conjugate Of A Hydroxylated Derivative) [extracellular space] ⇌ Sitagliptin M3 (Ether Glucuronide Conjugate Of A Hydroxylated Derivative) [periplasm]

802. Glucuronate transport in via proton symport Sitagliptin M3 (Ether Glucuronide Conjugate Of A Hydroxylated Derivative), periplasm... <Preview truncated at 128 characters>
   H+ [periplasm] + Sitagliptin M3 (Ether Glucuronide Conjugate Of A Hydroxylated Derivative) [periplasm] → H+ [cytosol] + Sitagliptin M3 (Ether Glucuronide Conjugate Of A Hydroxylated Derivative) [cytosol]

803. Sitagliptin M4 (N-Carbomyl Glucuronide Conjugate) diffusion extracellular to periplasm
   Sitagliptin M4 (N-Carbomyl Glucuronide Conjugate) [extracellular space] ⇌ Sitagliptin M4 (N-Carbomyl Glucuronide Conjugate) [periplasm]

804. Glucuronate transport in via proton symport Sitagliptin M4 (N-Carbomyl Glucuronide Conjugate), periplasmatic
   H+ [periplasm] + Sitagliptin M4 (N-Carbomyl Glucuronide Conjugate) [periplasm] → H+ [cytosol] + Sitagliptin M4 (N-Carbomyl Glucuronide Conjugate) [cytosol]

805. beta-glucuronidase reaction product export Sitagliptin, periplasmatic
   Sitagliptin [cytosol] → Sitagliptin [periplasm]

806. Sitagliptin diffusion extracellular to periplasm
   Sitagliptin [extracellular space] ⇌ Sitagliptin [periplasm]

807. Stachyose diffusion extracellular to periplasm
   Stachyose [extracellular space] ⇌ Stachyose [periplasm]

808. stachyose transport via ABC system (import), periplasmatic
   ATP [cytosol] + H2O [cytosol] + Stachyose [periplasm] → ADP [cytosol] + H+ [cytosol] + phosphate [cytosol] + Stachyose [cytosol]

809. Succinate diffusion extracellular to periplasm
   Succinate [extracellular space] ⇌ Succinate [periplasm]

810. Succinate transport via diffusion, periplasmatic
   Succinate [cytosol] ⇌ Succinate [periplasm]

811. Sucrose diffusion extracellular to periplasm
   Sucrose [extracellular space] ⇌ Sucrose [periplasm]

812. sucrose transport via PEP:Pyr PTS, periplasmatic
   Phosphoenolpyruvate [cytosol] + Sucrose [periplasm] → Pyruvate [cytosol] + Sucrose 6-phosphate [cytosol]

813. sulfoacetate diffusion extracellular to periplasm
   sulfoacetate [extracellular space] ⇌ sulfoacetate [periplasm]

814. sulfoacetate transport via ABC system, periplasmatic
   ATP [cytosol] + H2O [cytosol] + sulfoacetate [periplasm] → ADP [cytosol] + H+ [cytosol] + phosphate [cytosol] + sulfoacetate [cytosol]

815. S-4-Hydroxywarfarin Glucuronate diffusion extracellular to periplasm
   S-4-Hydroxywarfarin Glucuronate [extracellular space] ⇌ S-4-Hydroxywarfarin Glucuronate [periplasm]

816. Glucuronate transport in via proton symport S-4-Hydroxywarfarin Glucuronate, periplasmatic
   S-4-Hydroxywarfarin Glucuronate [periplasm] + H+ [periplasm] → S-4-Hydroxywarfarin Glucuronate [cytosol] + H+ [cytosol]

817. beta-glucuronidase reaction product export S-4-Hydroxywarfarin, periplasmatic
   S-4-Hydroxywarfarin [cytosol] → S-4-Hydroxywarfarin [periplasm]

818. S-4-Hydroxywarfarin diffusion extracellular to periplasm
   S-4-Hydroxywarfarin [extracellular space] ⇌ S-4-Hydroxywarfarin [periplasm]

819. S-6-Hydroxywarfarin Glucuronate diffusion extracellular to periplasm
   S-6-Hydroxywarfarin Glucuronate [extracellular space] ⇌ S-6-Hydroxywarfarin Glucuronate [periplasm]

820. Glucuronate transport in via proton symport S-6-Hydroxywarfarin Glucuronate, periplasmatic
   S-6-Hydroxywarfarin Glucuronate [periplasm] + H+ [periplasm] → S-6-Hydroxywarfarin Glucuronate [cytosol] + H+ [cytosol]

821. beta-glucuronidase reaction product export S-6-Hydroxywarfarin, periplasmatic
   S-6-Hydroxywarfarin [cytosol] → S-6-Hydroxywarfarin [periplasm]

822. S-6-Hydroxywarfarin diffusion extracellular to periplasm
   S-6-Hydroxywarfarin [extracellular space] ⇌ S-6-Hydroxywarfarin [periplasm]

823. N-(2-Methyl-3-Chlorophenyl)-Anthranilic Acid diffusion extracellular to periplasm
   N-(2-Methyl-3-Chlorophenyl)-Anthranilic Acid [extracellular space] ⇌ N-(2-Methyl-3-Chlorophenyl)-Anthranilic Acid [periplasm]

824. Glucuronate transport in via proton symport N-(2-Methyl-3-Chlorophenyl)-Anthranilic Acid, periplasmatic
   H+ [periplasm] + N-(2-Methyl-3-Chlorophenyl)-Anthranilic Acid [periplasm] → H+ [cytosol] + N-(2-Methyl-3-Chlorophenyl)-Anthranilic Acid [cytosol]

825. Taurine diffusion extracellular to periplasm
   Taurine [extracellular space] ⇌ Taurine [periplasm]

826. taurine transport via ABC system, periplasmatic, EC 3.6.3.36
   ATP [cytosol] + H2O [cytosol] + Taurine [periplasm] → ADP [cytosol] + H+ [cytosol] + phosphate [cytosol] + Taurine [cytosol]

827. Taurocholate diffusion extracellular to periplasm
   taurocholate [extracellular space] ⇌ taurocholate [periplasm]

828. taurochenodeoxycholate diffusion extracellular to periplasm
   taurochenodeoxycholate [extracellular space] ⇌ taurochenodeoxycholate [periplasm]

829. Taurodeoxycholic acid diffusion extracellular to periplasm
   Taurodeoxycholic acid [extracellular space] ⇌ Taurodeoxycholic acid [periplasm]

830. Troglitazone Glucuronide diffusion extracellular to periplasm
   Troglitazone Glucuronide [extracellular space] ⇌ Troglitazone Glucuronide [periplasm]

831. Glucuronate transport in via proton symport Troglitazone Glucuronide, periplasmatic
   H+ [periplasm] + Troglitazone Glucuronide [periplasm] → H+ [cytosol] + Troglitazone Glucuronide [cytosol]

832. beta-glucuronidase reaction product export Troglitazone, periplasmatic
   Troglitazone [cytosol] → Troglitazone [periplasm]

833. Troglitazone diffusion extracellular to periplasm
   Troglitazone [extracellular space] ⇌ Troglitazone [periplasm]

834. Thiamin diffusion extracellular to periplasm
   Thiamin [extracellular space] ⇌ Thiamin [periplasm]

835. Thiamine Transport in via Proton Antiport, periplasmatic
   H+ [cytosol] + Thiamin [periplasm] ⇌ H+ [periplasm] + Thiamin [cytosol]

836. beta-glucuronidase reaction product export thiomethyl-sulphoxide-conjugate-acetaminophen, periplasmatic
   thiomethyl-sulphoxide-conjugate-acetaminophen [cytosol] → thiomethyl-sulphoxide-conjugate-acetaminophen [periplasm]

837. thiomethyl-sulphoxide-conjugate-acetaminophen diffusion extracellular to periplasm
   thiomethyl-sulphoxide-conjugate-acetaminophen [extracellular space] ⇌ thiomethyl-sulphoxide-conjugate-acetaminophen [periplasm]

838. beta-glucuronidase reaction product export Tolfenamic Acid 1A, periplasmatic
   Tolfenamic Acid 1A [cytosol] → Tolfenamic Acid 1A [periplasm]

839. Tolfenamic Acid 1A diffusion extracellular to periplasm
   Tolfenamic Acid 1A [extracellular space] ⇌ Tolfenamic Acid 1A [periplasm]

840. beta-glucuronidase reaction product export Tolfenamic Acid 1B, periplasmatic
   Tolfenamic Acid 1B [cytosol] → Tolfenamic Acid 1B [periplasm]

841. Tolfenamic Acid 1B diffusion extracellular to periplasm
   Tolfenamic Acid 1B [extracellular space] ⇌ Tolfenamic Acid 1B [periplasm]

842. beta-glucuronidase reaction product export Tolfenamic Acid 1X, periplasmatic
   Tolfenamic Acid 1X [cytosol] → Tolfenamic Acid 1X [periplasm]

843. Tolfenamic Acid 1X diffusion extracellular to periplasm
   Tolfenamic Acid 1X [extracellular space] ⇌ Tolfenamic Acid 1X [periplasm]

844. beta-glucuronidase reaction product export Tolfenamic Acid 2A, periplasmatic
   Tolfenamic Acid 2A [cytosol] → Tolfenamic Acid 2A [periplasm]

845. Tolfenamic Acid 2A diffusion extracellular to periplasm
   Tolfenamic Acid 2A [extracellular space] ⇌ Tolfenamic Acid 2A [periplasm]

846. beta-glucuronidase reaction product export Tolfenamic Acid 2, periplasmatic
   Tolfenamic Acid 2 [cytosol] → Tolfenamic Acid 2 [periplasm]

847. Tolfenamic Acid 2 diffusion extracellular to periplasm
   Tolfenamic Acid 2 [extracellular space] ⇌ Tolfenamic Acid 2 [periplasm]

848. beta-glucuronidase reaction product export Tolfenamic Acid 3, periplasmatic
   Tolfenamic Acid 3 [cytosol] → Tolfenamic Acid 3 [periplasm]

849. Tolfenamic Acid 3 diffusion extracellular to periplasm
   Tolfenamic Acid 3 [extracellular space] ⇌ Tolfenamic Acid 3 [periplasm]

850. beta-glucuronidase reaction product export Tolfenamic Acid 4, periplasmatic
   Tolfenamic Acid 4 [cytosol] → Tolfenamic Acid 4 [periplasm]

851. Tolfenamic Acid 4 diffusion extracellular to periplasm
   Tolfenamic Acid 4 [extracellular space] ⇌ Tolfenamic Acid 4 [periplasm]

852. N-(2-Hydroxymethyl-3-Chlorophenyl)-Anthranilic Acid  diffusion extracellular to periplasm
   N-(2-Hydroxymethyl-3-Chlorophenyl)-Anthranilic Acid [extracellular space] ⇌ N-(2-Hydroxymethyl-3-Chlorophenyl)-Anthranilic Acid [periplasm]

853. Glucuronate transport in via proton symport N-(2-Hydroxymethyl-3-Chlorophenyl)-Anthranilic Acid, periplasmatic
   H+ [periplasm] + N-(2-Hydroxymethyl-3-Chlorophenyl)-Anthranilic Acid [periplasm] → H+ [cytosol] + N-(2-Hydroxymethyl-3-Chlorophenyl)-Anthranilic Acid [cytosol]

854. N-(2-Hydroxymethyl-3-Chloro-4-Hydroxyphenyl)-Anthranilic Acid  diffusion extracellular to periplasm
   N-(2-Hydroxymethyl-3-Chloro-4-Hydroxyphenyl)-Anthranilic Acid [extracellular space] ⇌ N-(2-Hydroxymethyl-3-Chloro-4-Hydroxyphenyl)-Anthranilic Acid [periplasm]

855. Glucuronate transport in via proton symport N-(2-Hydroxymethyl-3-Chloro-4-Hydroxyphenyl)-Anthranilic Acid, periplasmatic
   H+ [periplasm] + N-(2-Hydroxymethyl-3-Chloro-4-Hydroxyphenyl)-Anthranilic Acid [periplasm] → H+ [cytosol] + N-(2-Hydroxymethyl-3-Chloro-4-Hydroxyphenyl)-Anthranilic Acid [cytosol]

856. N-(2-Formyl-3-Chlorophenyl) Anthranilic Acid  diffusion extracellular to periplasm
   N-(2-Formyl-3-Chlorophenyl) Anthranilic Acid [extracellular space] ⇌ N-(2-Formyl-3-Chlorophenyl) Anthranilic Acid [periplasm]

857. Glucuronate transport in via proton symport N-(2-Formyl-3-Chlorophenyl) Anthranilic Acid, periplasmatic
   H+ [periplasm] + N-(2-Formyl-3-Chlorophenyl) Anthranilic Acid [periplasm] → H+ [cytosol] + N-(2-Formyl-3-Chlorophenyl) Anthranilic Acid [cytosol]

858. Tolfenamic Acid M4A diffusion extracellular to periplasm
   Tolfenamic Acid M4A [extracellular space] ⇌ Tolfenamic Acid M4A [periplasm]

859. Glucuronate transport in via proton symport Tolfenamic Acid M4A, periplasmatic
   H+ [periplasm] + Tolfenamic Acid M4A [periplasm] → H+ [cytosol] + Tolfenamic Acid M4A [cytosol]

860. N-(2-Methyl-3- Chloro-4-Hydroxyphenyl)-Anthranilic Acid  diffusion extracellular to periplasm
   N-(2-Methyl-3- Chloro-4-Hydroxyphenyl)-Anthranilic Acid [extracellular space] ⇌ N-(2-Methyl-3- Chloro-4-Hydroxyphenyl)-Anthranilic Acid [periplasm]

861. Glucuronate transport in via proton symport N-(2-Methyl-3- Chloro-4-Hydroxyphenyl)-Anthranilic Acid, periplasmatic
   H+ [periplasm] + N-(2-Methyl-3- Chloro-4-Hydroxyphenyl)-Anthranilic Acid [periplasm] → H+ [cytosol] + N-(2-Methyl-3- Chloro-4-Hydroxyphenyl)-Anthranilic Acid [cytosol]

862. Tolfenamic Acid M5A diffusion extracellular to periplasm
   Tolfenamic Acid M5A [extracellular space] ⇌ Tolfenamic Acid M5A [periplasm]

863. Glucuronate transport in via proton symport Tolfenamic Acid M5A, periplasmatic
   H+ [periplasm] + Tolfenamic Acid M5A [periplasm] → H+ [cytosol] + Tolfenamic Acid M5A [cytosol]

864. Tolfenamic Acid M5B diffusion extracellular to periplasm
   Tolfenamic Acid M5B [extracellular space] ⇌ Tolfenamic Acid M5B [periplasm]

865. Glucuronate transport in via proton symport Tolfenamic Acid M5B, periplasmatic
   H+ [periplasm] + Tolfenamic Acid M5B [periplasm] → H+ [cytosol] + Tolfenamic Acid M5B [cytosol]

866. N-(2-Methyl-3-Chloro-5-Hydroxyphenyl)-Anthranilic Acid  diffusion extracellular to periplasm
   N-(2-Methyl-3-Chloro-5-Hydroxyphenyl)-Anthranilic Acid [extracellular space] ⇌ N-(2-Methyl-3-Chloro-5-Hydroxyphenyl)-Anthranilic Acid [periplasm]

867. Glucuronate transport in via proton symport N-(2-Methyl-3-Chloro-5-Hydroxyphenyl)-Anthranilic Acid, periplasmatic
   H+ [periplasm] + N-(2-Methyl-3-Chloro-5-Hydroxyphenyl)-Anthranilic Acid [periplasm] → H+ [cytosol] + N-(2-Methyl-3-Chloro-5-Hydroxyphenyl)-Anthranilic Acid [cytosol]

868. beta-glucuronidase reaction product export N-(2-Methyl-3-Chloro-5-Hydroxyphenyl)-Anthranilic Acid, periplasmatic
   N-(2-Methyl-3-Chloro-5-Hydroxyphenyl)-Anthranilic Acid [cytosol] → N-(2-Methyl-3-Chloro-5-Hydroxyphenyl)-Anthranilic Acid [periplasm]

869. N-(2-Carboxy-3-Chlorophenyl)-Anthranilic Acid  diffusion extracellular to periplasm
   N-(2-Carboxy-3-Chlorophenyl)-Anthranilic Acid [extracellular space] ⇌ N-(2-Carboxy-3-Chlorophenyl)-Anthranilic Acid [periplasm]

870. Glucuronate transport in via proton symport N-(2-Carboxy-3-Chlorophenyl)-Anthranilic Acid, periplasmatic
   H+ [periplasm] + N-(2-Carboxy-3-Chlorophenyl)-Anthranilic Acid [periplasm] → H+ [cytosol] + N-(2-Carboxy-3-Chlorophenyl)-Anthranilic Acid [cytosol]

871. N-(2-Methyl-3-Chloro-4-Metoxyphenyl)-Anthranilic Acid  diffusion extracellular to periplasm
   N-(2-Methyl-3-Chloro-4-Metoxyphenyl)-Anthranilic Acid [extracellular space] ⇌ N-(2-Methyl-3-Chloro-4-Metoxyphenyl)-Anthranilic Acid [periplasm]

872. Glucuronate transport in via proton symport N-(2-Methyl-3-Chloro-4-Metoxyphenyl)-Anthranilic Acid, periplasmatic
   H+ [periplasm] + N-(2-Methyl-3-Chloro-4-Metoxyphenyl)-Anthranilic Acid [periplasm] → H+ [cytosol] + N-(2-Methyl-3-Chloro-4-Metoxyphenyl)-Anthranilic Acid [cytosol]

873. beta-glucuronidase reaction product export Tolfenamic Acid, periplasmatic
   Tolfenamic Acid [cytosol] → Tolfenamic Acid [periplasm]

874. Tolfenamic Acid diffusion extracellular to periplasm
   Tolfenamic Acid [extracellular space] ⇌ Tolfenamic Acid [periplasm]

875. Telmisartan Glucuronide diffusion extracellular to periplasm
   Telmisartan Glucuronide [extracellular space] ⇌ Telmisartan Glucuronide [periplasm]

876. Glucuronate transport in via proton symport Telmisartan Glucuronide, periplasmatic
   H+ [periplasm] + Telmisartan Glucuronide [periplasm] → H+ [cytosol] + Telmisartan Glucuronide [cytosol]

877. beta-glucuronidase reaction product export Telmisartan, periplasmatic
   Telmisartan [cytosol] → Telmisartan [periplasm]

878. Telmisartan diffusion extracellular to periplasm
   Telmisartan [extracellular space] ⇌ Telmisartan [periplasm]

879. beta-glucuronidase reaction product export thiomethyl-conjugate-acetaminophen, periplasmatic
   thiomethyl-conjugate-acetaminophen [cytosol] → thiomethyl-conjugate-acetaminophen [periplasm]

880. thiomethyl-conjugate-acetaminophen diffusion extracellular to periplasm
   thiomethyl-conjugate-acetaminophen [extracellular space] ⇌ thiomethyl-conjugate-acetaminophen [periplasm]

881. Tolcapone N-Acetyl Amino Glucuronide diffusion extracellular to periplasm
   Tolcapone N-Acetyl Amino Glucuronide [extracellular space] ⇌ Tolcapone N-Acetyl Amino Glucuronide [periplasm]

882. Glucuronate transport in via proton symport Tolcapone N-Acetyl Amino Glucuronide, periplasmatic
   H+ [periplasm] + Tolcapone N-Acetyl Amino Glucuronide [periplasm] → H+ [cytosol] + Tolcapone N-Acetyl Amino Glucuronide [cytosol]

883. beta-glucuronidase reaction product export Tolcapone N-Acetyl Amino Metabolite, periplasmatic
   Tolcapone N-Acetyl Amino Metabolite [cytosol] → Tolcapone N-Acetyl Amino Metabolite [periplasm]

884. Tolcapone N-Acetyl Amino Metabolite diffusion extracellular to periplasm
   Tolcapone N-Acetyl Amino Metabolite [extracellular space] ⇌ Tolcapone N-Acetyl Amino Metabolite [periplasm]

885. Tolcapone Amine Glucuronide diffusion extracellular to periplasm
   Tolcapone Amine Glucuronide [extracellular space] ⇌ Tolcapone Amine Glucuronide [periplasm]

886. Glucuronate transport in via proton symport Tolcapone Amine Glucuronide, periplasmatic
   H+ [periplasm] + Tolcapone Amine Glucuronide [periplasm] → H+ [cytosol] + Tolcapone Amine Glucuronide [cytosol]

887. beta-glucuronidase reaction product export Tolcapone Amine Derivative, periplasmatic
   Tolcapone Amine Derivative [cytosol] → Tolcapone Amine Derivative [periplasm]

888. Tolcapone Amine Derivative diffusion extracellular to periplasm
   Tolcapone Amine Derivative [extracellular space] ⇌ Tolcapone Amine Derivative [periplasm]

889. Tolcapone 3-Beta-D-Glucuronide diffusion extracellular to periplasm
   Tolcapone 3-Beta-D-Glucuronide [extracellular space] ⇌ Tolcapone 3-Beta-D-Glucuronide [periplasm]

890. Glucuronate transport in via proton symport Tolcapone 3-Beta-D-Glucuronide, periplasmatic
   H+ [periplasm] + Tolcapone 3-Beta-D-Glucuronide [periplasm] → H+ [cytosol] + Tolcapone 3-Beta-D-Glucuronide [cytosol]

891. beta-glucuronidase reaction product export Tolcapone?Ñ?è, periplasmatic
   Tolcapone [cytosol] → Tolcapone [periplasm]

892. Tolcapone?Ñ?è diffusion extracellular to periplasm
   Tolcapone [extracellular space] ⇌ Tolcapone [periplasm]

893. beta-glucuronidase reaction product export Tempol Hydroxylamine, periplasmatic
   Tempol Hydroxylamine [cytosol] → Tempol Hydroxylamine [periplasm]

894. Tempol Hydroxylamine diffusion extracellular to periplasm
   Tempol Hydroxylamine [extracellular space] ⇌ Tempol Hydroxylamine [periplasm]

895. Tempol 1-O-Glucuronide And 4-O-Glucoside diffusion extracellular to periplasm
   Tempol 1-O-Glucuronide And 4-O-Glucoside [extracellular space] ⇌ Tempol 1-O-Glucuronide And 4-O-Glucoside [periplasm]

896. Glucuronate transport in via proton symport Tempol 1-O-Glucuronide And 4-O-Glucoside, periplasmatic
   H+ [periplasm] + Tempol 1-O-Glucuronide And 4-O-Glucoside [periplasm] → H+ [cytosol] + Tempol 1-O-Glucuronide And 4-O-Glucoside [cytosol]

897. Tempol 4-O-Glucuronide diffusion extracellular to periplasm
   Tempol 4-O-Glucuronide [extracellular space] ⇌ Tempol 4-O-Glucuronide [periplasm]

898. Glucuronate transport in via proton symport Tempol 4-O-Glucuronide, periplasmatic
   H+ [periplasm] + Tempol 4-O-Glucuronide [periplasm] → H+ [cytosol] + Tempol 4-O-Glucuronide [cytosol]

899. beta-glucuronidase reaction product export Tempol 4-O-Glucoside, periplasmatic
   Tempol 4-O-Glucoside [cytosol] → Tempol 4-O-Glucoside [periplasm]

900. Tempol 4-O-Glucoside diffusion extracellular to periplasm
   Tempol 4-O-Glucoside [extracellular space] ⇌ Tempol 4-O-Glucoside [periplasm]

901. Trehalose diffusion extracellular to periplasm
   Trehalose [extracellular space] ⇌ Trehalose [periplasm]

902. trehalose transport via PEP:Pyr PTS, periplasmatic, EC 2.7.1.69
   Phosphoenolpyruvate [cytosol] + Trehalose [periplasm] → Pyruvate [cytosol] + alpha,alpha-Trehalose 6-phosphate [cytosol]

903. L-tryptophan diffusion extracellular to periplasm
   L-tryptophan [extracellular space] ⇌ L-tryptophan [periplasm]

904. L-tryptophan reversible transport via proton symport, periplasmatic
   H+ [periplasm] + L-tryptophan [periplasm] ⇌ H+ [cytosol] + L-tryptophan [cytosol]

905. thiomethyl-sulphoxide-acetaminophen-glucuronide diffusion extracellular to periplasm
   thiomethyl-sulphoxide-acetaminophen-glucuronide [extracellular space] ⇌ thiomethyl-sulphoxide-acetaminophen-glucuronide [periplasm]

906. Glucuronate transport in via proton symport thiomethyl-sulphoxide-acetaminophen-glucuronide, periplasmatic
   H+ [periplasm] + thiomethyl-sulphoxide-acetaminophen-glucuronide [periplasm] → H+ [cytosol] + thiomethyl-sulphoxide-acetaminophen-glucuronide [cytosol]

907. tetradecanoate (n-C14:0) diffusion extracellular to periplasm
   tetradecanoate (n-C14:0) [extracellular space] ⇌ tetradecanoate (n-C14:0) [periplasm]

908. Tetradecanoate transport via proton symport, periplasmatic
   H+ [periplasm] + tetradecanoate (n-C14:0) [periplasm] → H+ [cytosol] + tetradecanoate (n-C14:0) [cytosol]

909. uracil diffusion extracellular to periplasm
   uracil [extracellular space] ⇌ uracil [periplasm]

910. uracil transport in via proton symport, periplasmatic
   H+ [periplasm] + uracil [periplasm] → H+ [cytosol] + uracil [cytosol]

911. L-valine diffusion extracellular to periplasm
   L-valine [extracellular space] ⇌ L-valine [periplasm]

912. L valine transport in via proton symport, periplasmatic
   H+ [periplasm] + L-valine [periplasm] → H+ [cytosol] + L-valine [cytosol]

913. L-Valine Transport via Diffusion (Extracellular to Cytosol), periplasmatic
   L-valine [periplasm] ⇌ L-valine [cytosol]

914. Xanthine diffusion extracellular to periplasm
   Xanthine [extracellular space] ⇌ Xanthine [periplasm]

915. xanthine transport in via proton symport, periplasmatic
   H+ [periplasm] + Xanthine [periplasm] → H+ [cytosol] + Xanthine [cytosol]

916. Zinc diffusion extracellular to periplasm
   Zinc [extracellular space] ⇌ Zinc [periplasm]

917. zinc transport via ABC system, periplasmatic, EC 3.6.3.5
   ATP [cytosol] + H2O [cytosol] + Zinc [periplasm] → ADP [cytosol] + H+ [cytosol] + phosphate [cytosol] + Zinc [cytosol]